Carbohydrate metabolism > oligosaccharide metabolism > stachyose synthase
Avicennia marina, MapMan bin assignment (PLAZA 5.0)

Identifier: 3.4.3
Parent bin: Carbohydrate metabolism > oligosaccharide metabolism

Genes assigned to this bin (2):
- MSTRG.18088
- MSTRG.21701
